Organism: Eumeta japonica. Proteins placed by automatic annotation (unreviewed entries).

Sub-pathway: (S)-lactate from pyruvate
Step 1 of 1: L-lactate dehydrogenase (EC 1.1.1.27). Genes: ImpL3 (EVAR_73408_1, A0A4C1SEZ8)
  (S)-lactate + NAD(+) = pyruvate + NADH + H(+) [RHEA:23444]

Pathway: pyruvate fermentation to lactate (fermentation) in Eumeta japonica.
